A KEGG organism pathway
Organism: Synechocystis sp. PCC 6803 (Prokaryotes > Bacteria > Cyanobacteriota > Synechocystis)
The steps and any description are KEGG's general ones. This genome's genes are matched to them by orthology.

## Genes
* MYO_14540: long-chain-fatty-acid CoA ligase [K01897; EC 6.2.1.3]
* icd (MYO_12610): isocitrate dehydrogenase (NADP+) [K00031; EC 1.1.1.42]
* sodB (MYO_114640): superoxide dismutase [K04564; EC 1.15.1.1]

The pathway described above: Peroxisome - Synechocystis sp. PCC 6803
KEGG pathway syz04146
Class: Cellular Processes > Transport and catabolism
